Pathway: Cobalamin transport and metabolism - Caldimonas brevitalea
KEGG pathway pbh04980
Organism: Caldimonas brevitalea (Prokaryotes > Bacteria > Betaproteobacteria > Caldimonas)
Genes are placed on KEGG's reference pathway by orthology. The organism may not use every step.
Class: Organismal Systems > Digestive system

## Interactions and regulation (reference wiring, genes placed by orthology)
AAW51_5533 [MMAB] activates Cob(II)alamin by binding.

## Genes
AAW51_5533: ATP--cobalamin adenosyltransferase [K00798; EC 2.5.1.17]
AAW51_5075: 5-methyltetrahydrofolate--homocysteine methyltransferase [K00548; EC 2.1.1.13]
metH (AAW51_5078): 5-methyltetrahydrofolate--homocysteine methyltransferase [K00548; EC 2.1.1.13]
